A KEGG organism pathway
Organism: Micromonospora robiginosa (Prokaryotes > Bacteria > Actinomycetota > Micromonospora)
The steps and any description are KEGG's general ones. This genome's genes are matched to them by orthology.

[Genes]
- ssb (H1D33_00560): single-stranded DNA-binding protein [K03111]
- H1D33_06745: single-stranded DNA-binding protein [K03111]
- recF (H1D33_06935): DNA replication/repair protein RecF [K03629]
- recO (H1D33_29930): DNA repair protein RecO [K03584]
- recR (H1D33_05795): recombination mediator RecR [K06187]
- recA (H1D33_14515): recombinase RecA [K03553]
- polA (H1D33_27405): DNA polymerase I [K02335; EC 2.7.7.7]
- ruvA (H1D33_17505): Holliday junction branch migration protein RuvA [K03550]
- ruvB (H1D33_17510): Holliday junction branch migration DNA helicase RuvB [K03551; EC 5.6.2.4]
- H1D33_03450: crossover junction endodeoxyribonuclease RuvC [K01159; EC 3.1.21.10]
- ruvC (H1D33_17500): crossover junction endodeoxyribonuclease RuvC [K01159; EC 3.1.21.10]
- recG (H1D33_13540): ATP-dependent DNA helicase RecG [K03655; EC 5.6.2.4]
- dnaE (H1D33_17395): DNA polymerase III subunit alpha [K02337; EC 2.7.7.7]
- dnaN (H1D33_06925): DNA polymerase III subunit beta [K02338; EC 2.7.7.7]
- H1D33_05810: DNA polymerase III subunit gamma and tau [K02343; EC 2.7.7.7]
- holA (H1D33_00015): DNA polymerase III subunit delta [K02340; EC 2.7.7.7]
- H1D33_09070: DNA polymerase III subunit delta' [K02341; EC 2.7.7.7]
- H1D33_28380: DEDD exonuclease domain-containing protein [K02342; EC 2.7.7.7]
- H1D33_17760: primosomal protein N' [K04066; EC 5.6.2.4]

The pathway described above: Homologous recombination - Micromonospora robiginosa
KEGG pathway mfeu03440
Class: Genetic Information Processing > Replication and repair
